Leading strand synthesis

Organism: Brassica rapa
Source: Plant Reactome R-BRA-9675815

Inferred computationally, by protein orthology, from the curated rice pathway; names of forms and residue numbers follow that pathway's proteins.

Parent pathway: DNA strand Elongation

Steps in order:

(1) Binding of RFC
RNA primer:origin duplex:DNA primer + RFC heteropentamer → RFC heteropentamer:RNA primer:DNA primer:origin duplex
Location: nucleoplasm
Where:
  RNA primer:origin duplex:DNA primer = complex of DNA primer, RNA primer:origin duplex:DNA polymerase alpha:primase complex
  RNA primer:origin duplex:DNA polymerase alpha:primase complex = complex of RNA primer, origin of replication, DNA polymerase alpha:primase
  DNA polymerase alpha:primase = complex of Homologues of POLA1, Ghost homologue of POLA2, Homologues of POLA3, Ghost homologue of POLA4
  Homologues of POLA1 = any of A07p022410.1_BraROA, A02p047850.1_BraROA
  Homologues of POLA3 = any of A02p020990.1_BraROA, A07p039760.1_BraROA
  RFC heteropentamer = complex of A02p010770.1_BraROA, A08p037280.1_BraROA, Homologues of RFC3, A09p015210.1_BraROA, A06p045310.1_BraROA
  Homologues of RFC3 = any of A02p029490.1_BraROA, A07p034580.1_BraROA
  RFC heteropentamer:RNA primer:DNA primer:origin duplex = complex of RFC heteropentamer, RNA primer:origin duplex:DNA primer
Follows, from another pathway: Synthesis of 20 nucelotide primer at origin (in DNA replication Initiation)
Leads to: step 2

(2) Formation of sliding clamp
RFC heteropentamer:RNA primer:DNA primer:origin duplex + PCNA homotrimer + ATP → ADP + RFC heteropentamer:RNA primer:DNA primer:origin duplex:PCNA homotrimer
Location: nucleoplasm
Where:
  PCNA homotrimer = complex of 3 Homologues of PCNA
  Homologues of PCNA = any of A10g504000.1_BraROA, A05p018000.1_BraROA
  RFC heteropentamer:RNA primer:DNA primer:origin duplex:PCNA homotrimer = complex of RFC heteropentamer, RNA primer:origin duplex:DNA primer, PCNA homotrimer
Leads to: step 3

(3) Dissociation of RFC after sliding clamp formation
RFC heteropentamer:RNA primer:DNA primer:origin duplex:PCNA homotrimer → RFC heteropentamer + RNA primer:DNA primer:origin duplex:PCNA homotrimer
Location: nucleoplasm
Where:
  RNA primer:DNA primer:origin duplex:PCNA homotrimer = complex of RNA primer:origin duplex:DNA primer, PCNA homotrimer
Leads to: step 4

(4) Formation of Processive complex
RNA primer:DNA primer:origin duplex:PCNA homotrimer + DNA polymerase delta tetramer → Processive complex
Location: nucleoplasm
Where:
  DNA polymerase delta tetramer = complex of A06p037930.1_BraROA, A04p037770.1_BraROA, Ghost homologue of POLD3, Ghost homologue of POLD4
  Processive complex = complex of DNA polymerase delta tetramer, RNA primer:DNA primer:origin duplex:PCNA homotrimer
Leads on, in another pathway, to: Formation of Okazaki fragments (in Lagging strand synthesis)

Participating genes (14): A02p010770.1_BraROA, A02p020990.1_BraROA, A02p029490.1_BraROA, A02p047850.1_BraROA, A04p037770.1_BraROA, A05p018000.1_BraROA, A06p037930.1_BraROA, A06p045310.1_BraROA, A07p022410.1_BraROA, A07p034580.1_BraROA, A07p039760.1_BraROA, A08p037280.1_BraROA, A09p015210.1_BraROA, A10g504000.1_BraROA